Glutathione biosynthesis in Parvularcula marina

Class: Sulfur metabolism. Proteins placed by automatic annotation (unreviewed entries).

Sub-pathway: glutathione from L-cysteine and L-glutamate
Step 2 of 2: glutathione synthase (EC 6.3.2.3). Genes: gshB (DX908_07975, A0A371RID2)
  gamma-L-glutamyl-L-cysteine + glycine + ATP = glutathione + ADP + phosphate + H(+) [RHEA:13557]
